RFPL2
Organism: Homo sapiens

Predicted complexes listed under this subunit:
1. RFPL2, ZNF410 [hu.MAP3]
2. RFPL1, RFPL2, RFPL3 [hu.MAP2]
3. RFPL2, WDR73, ZNF410 [hu.MAP3]
4. RFPL2, WDR73, SLC2A14 [hu.MAP3]
5. RFPL2, WDR73, IDO2, ZNF410 [hu.MAP3]
6. RFPL2, IDO2, ZNF410, KLF12 [hu.MAP3]
7. RFPL2, IDO2, ZNF410 [hu.MAP2, hu.MAP3]
8. RFPL1, RFPL2, RFPL3, IDO2, ZNF410 [hu.MAP2]
9. RFPL1, RFPL2, RFPL3, ZNF410, ASNSD1 [hu.MAP2]
10. RFPL1, RFPL2, RFPL3, ASNSD1 [hu.MAP, hu.MAP2, hu.MAP3]